Glycogen metabolism in Plasticicumulans lactativorans

Class: Glycan biosynthesis. Proteins placed by automatic annotation (unreviewed entries).

Other members. Genes: EV699_10921 (A0A4R2LE82)
